DNA replication - Pseudomonas citronellolis
KEGG pathway pcq03030
Organism: Pseudomonas citronellolis (Prokaryotes > Bacteria > other Gammaproteobacteria > Pseudomonas)
The steps and any description are KEGG's general ones. This genome's genes are matched to them by orthology.
Class: Genetic Information Processing > Replication and repair

A complex network of interacting proteins and enzymes is required for DNA replication. Generally, DNA replication follows a multistep enzymatic pathway. At the DNA replication fork, a DNA helicase (DnaB or MCM complex) precedes the DNA synthetic machinery and unwinds the duplex parental DNA in cooperation with the SSB or RPA. On the leading strand, replication occurs continuously in a 5 to 3 direction, whereas on the lagging strand, DNA replication occurs discontinuously by synthesis and joining of short Okazaki fragments. In prokaryotes, the leading strand replication apparatus consists of a DNA polymerase (pol III core), a sliding clamp (beta), and a clamp loader (gamma delta complex). The DNA primase (DnaG) is needed to form RNA primers. Normally, during replication of the lagging-strand DNA template, an RNA primer is removed either by an RNase H or by the 5 to 3 exonuclease activity of DNA pol I, and the DNA ligase joins the Okazaki fragments. In eukaryotes, three DNA polymerases (alpha, delta, and epsilon) have been identified. DNA primase forms a permanent complex with DNA polymerase alpha. PCNA and RFC function as a clamp and a clamp loader. FEN 1 and RNase H1 remove the RNA from the Okazaki fragments and DNA ligase I joins the DNA.

Genes
* dnaQ (PcP3B5_22210): DNA polymerase III subunit epsilon [K02342; EC 2.7.7.7]
* polC (PcP3B5_45360): DNA polymerase III PolC-type [K02342; EC 2.7.7.7]
* dnaE (PcP3B5_47570): DNA polymerase III subunit alpha [K02337; EC 2.7.7.7]
* dnaX (PcP3B5_24230): DNA polymerase III subunit tau [K02343; EC 2.7.7.7]
* holB (PcP3B5_19710): DNA polymerase III subunit delta' [K02341; EC 2.7.7.7]
* holA (PcP3B5_09030): DNA polymerase III subunit delta [K02340; EC 2.7.7.7]
* holC (PcP3B5_50170): DNA polymerase III subunit chi [K02339; EC 2.7.7.7]
* dnaN (PcP3B5_00020): DNA polymerase III subunit beta [K02338; EC 2.7.7.7]
* dnaB (PcP3B5_56850): Replicative DNA helicase [K02314; EC 5.6.2.3]
* dnaG (PcP3B5_06580): DNA primase [K02316; EC 2.7.7.101]
* ssb_1 (PcP3B5_07890): Single-stranded DNA-binding protein [K03111]
* ssb_2 (PcP3B5_13270): Single-stranded DNA-binding protein [K03111]
* PcP3B5_26320: single-stranded DNA-binding protein [K03111]
* rnhA (PcP3B5_22200): Ribonuclease HI [K03469; EC 3.1.26.4]
* rnhB (PcP3B5_47580): Ribonuclease HII [K03470; EC 3.1.26.4]
* polA (PcP3B5_00790): DNA polymerase I [K02335; EC 2.7.7.7]
* ligA (PcP3B5_24030): DNA ligase [K01972; EC 6.5.1.2]
* ligB (PcP3B5_58070): DNA ligase B [K01972; EC 6.5.1.2]
